L-alanine degradation via dehydrogenase pathway in Paenibacillus crassostreae

Class: Amino-acid degradation. Proteins placed by automatic annotation (unreviewed entries).

Sub-pathway: NH(3) and pyruvate from L-alanine
Step 1 of 1: alanine dehydrogenase (EC 1.4.1.1). Genes: PNBC_17530 (A0A167B7P9)
  L-alanine + NAD(+) + H2O = pyruvate + NH4(+) + NADH + H(+) [RHEA:18405]
